Coenzyme metabolism > tetrahydrofolate metabolism > tetrahydrofolate (THF) interconversions > 5,10-methylene-THF reductase
Oryza sativa ssp. japonica, MapMan bin assignment (PLAZA 5.0)

Identifier: 7.5.7.4
Parent bin: Coenzyme metabolism > tetrahydrofolate metabolism > tetrahydrofolate (THF) interconversions

Genes assigned to this bin (1):
- LOC4334554 (probable methylenetetrahydrofolate reductase)
